Peptidoglycan recycling in Crocosphaera watsonii WH 8501

Class: Cell wall biogenesis. Proteins placed by automatic annotation (unreviewed entries).

Member: anhydro-N-acetylmuramic acid kinase (EC 2.7.1.170). Genes: anmK (CwatDRAFT_4781, Q4C5W0)
  1,6-anhydro-N-acetyl-beta-muramate + ATP + H2O = N-acetyl-D-muramate 6-phosphate + ADP + H(+) [RHEA:24952]
